Organism: Vibrio sinaloensis DSM 21326. Proteins placed by automatic annotation (unreviewed entries).

Sub-pathway: CoA from (R)-pantothenate
Step 1 of 5: pantothenate kinase (EC 2.7.1.33). Genes: coaA (VISI1226_10514, E8M857)
  (R)-pantothenate + ATP = (R)-4'-phosphopantothenate + ADP + H(+) [RHEA:16373]
Step 3 of 5: phosphopantothenoylcysteine decarboxylase (EC 4.1.1.36); phosphopantothenate--cysteine ligase (CTP) (EC 6.3.2.5). Genes: coaBC (VISI1226_16683, E8M543)
  N-[(R)-4-phosphopantothenoyl]-L-cysteine + H(+) = (R)-4'-phosphopantetheine + CO2 [RHEA:16793]
  (R)-4'-phosphopantothenate + L-cysteine + CTP = N-[(R)-4-phosphopantothenoyl]-L-cysteine + CMP + diphosphate + H(+) [RHEA:19397]
Step 4 of 5: pantetheine-phosphate adenylyltransferase (EC 2.7.7.3). Genes: coaD (VISI1226_16743, E8M555)
  (R)-4'-phosphopantetheine + ATP + H(+) = 3'-dephospho-CoA + diphosphate [RHEA:19801]
Step 5 of 5: dephospho-CoA kinase (EC 2.7.1.24). Genes: coaE (VISI1226_02145, E8M1N3)
  3'-dephospho-CoA + ATP = ADP + CoA + H(+) [RHEA:18245]

Pathway: coenzyme A biosynthesis (cofactor biosynthesis) in Vibrio sinaloensis DSM 21326.
